Pathway: Vitamin B6 metabolism - Delphinus delphis (saddleback dolphin)
KEGG pathway ddp00750
Organism: Delphinus delphis (saddleback dolphin) (Eukaryotes > Animals > Mammals > Artiodactyla)
Projected from a reference pathway through KEGG orthologs, so not all of it need apply to this organism.
Class: Metabolism > Metabolism of cofactors and vitamins

Reactions:
* 2-Oxo-3-hydroxy-4-phosphobutanoate <=> O-Phospho-4-hydroxy-L-threonine. O-Phospho-4-hydroxy-L-threonine + 2-Oxoglutarate <=> 2-Oxo-3-hydroxy-4-phosphobutanoate + L-Glutamate (R05085, EC 2.6.1.52). Catalysed by phosphoserine aminotransferase: 132427278.
* Pyridoxine phosphate => Pyridoxal phosphate. Pyridoxine phosphate + Oxygen <=> Hydrogen peroxide + Pyridoxal phosphate (R00278, EC 1.4.3.5). Catalysed by pyridoxamine 5'-phosphate oxidase: PNPO (132414047).
* Pyridoxal => Pyridoxal phosphate. ATP + Pyridoxal <=> ADP + Pyridoxal phosphate (R00174, EC 2.7.1.35). Catalysed by pyridoxine kinase: PDXK (132424521).
* Pyridoxal phosphate => Pyridoxal. Pyridoxal phosphate + H2O <=> Pyridoxal + Orthophosphate (R00173, EC 3.1.3.74). Catalysed by pyridoxal phosphate phosphatase PHOSPHO2: 132421383, PHOSPHO2 (132428574).
* Pyridoxal => 4-Pyridoxate. Pyridoxal + Oxygen + H2O <=> 4-Pyridoxate + Hydrogen peroxide (R01709, EC 1.2.3.1). Catalysed by aldehyde oxidase: AOX1 (132428450).
* Pyridoxine <=> Pyridoxal. Pyridoxine + Oxygen <=> Pyridoxal + Hydrogen peroxide (R01711, EC 1.4.3.5). Catalysed by pyridoxamine 5'-phosphate oxidase: PNPO.
* Pyridoxine => Pyridoxine phosphate. ATP + Pyridoxine <=> ADP + Pyridoxine phosphate (R01909, EC 2.7.1.35). Catalysed by pyridoxine kinase: PDXK.
* Pyridoxine phosphate => Pyridoxine. Pyridoxine + Orthophosphate <=> Pyridoxine phosphate + H2O (R01911, EC 3.1.3.74). Catalysed by pyridoxal phosphate phosphatase PHOSPHO2: 132421383, PHOSPHO2.
* Pyridoxamine phosphate => Pyridoxal phosphate. Pyridoxamine phosphate + H2O + Oxygen <=> Pyridoxal phosphate + Ammonia + Hydrogen peroxide (R00277, EC 1.4.3.5). Catalysed by pyridoxamine 5'-phosphate oxidase: PNPO.
* Pyridoxamine <=> Pyridoxal. Pyridoxamine + H2O + Oxygen <=> Pyridoxal + Ammonia + Hydrogen peroxide (R01710, EC 1.4.3.5). Catalysed by pyridoxamine 5'-phosphate oxidase: PNPO.
* Pyridoxamine => Pyridoxamine phosphate. ATP + Pyridoxamine <=> ADP + Pyridoxamine phosphate (R02493, EC 2.7.1.35). Catalysed by pyridoxine kinase: PDXK.
* Pyridoxamine phosphate => Pyridoxamine. Pyridoxamine + Orthophosphate <=> Pyridoxamine phosphate + H2O (R02494, EC 3.1.3.74). Catalysed by pyridoxal phosphate phosphatase PHOSPHO2: 132421383, PHOSPHO2.
